A KEGG organism pathway
Organism: Bacillus aerius (Prokaryotes > Bacteria > Bacilli > Bacillus)
Derived from the reference map by orthology, which does not show that the pathway is active here.

[Reactions]
- Catechol => 2-Hydroxymuconate semialdehyde. Catechol + Oxygen <=> 2-Hydroxymuconate semialdehyde (R00816, EC 1.13.11.2). Catalysed by catechol 2,3-dioxygenase: RE735_01675.
- 2-Hydroxymuconate <=> gamma-Oxalocrotonate (R03966, EC 5.3.2.6). Catalysed by 4-oxalocrotonate tautomerase: RE735_02330.
- 3-Oxoadipyl-CoA => Succinyl-CoA + Acetyl-CoA. Succinyl-CoA + Acetyl-CoA <=> CoA + 3-Oxoadipyl-CoA (R00829, EC 2.3.1.16). Catalysed by acetyl-CoA acyltransferase: RE735_04240.
- 2-Carboxy-2,5-dihydro-5-oxofuran-2-acetate <=> 2-Oxo-2,3-dihydrofuran-5-acetate. 2-Carboxy-2,5-dihydro-5-oxofuran-2-acetate <=> 2-Oxo-2,3-dihydrofuran-5-acetate + CO2 (R03470, EC 4.1.1.44). Catalysed by 4-carboxymuconolactone decarboxylase: RE735_16245.
- 3-Hydroxypimeloyl-CoA => 3-Oxopimeloyl-CoA. 3-Hydroxypimeloyl-CoA + NAD+ <=> 3-Oxopimeloyl-CoA + NADH + H+ (R05305, EC 1.1.1.35). Catalysed by 3-hydroxyacyl-CoA dehydrogenase: RE735_04235.
- 3-Oxopimeloyl-CoA => Glutaryl-CoA. 3-Oxopimeloyl-CoA + CoA <=> Glutaryl-CoA + Acetyl-CoA (R05586, EC 2.3.1.16). Catalysed by acetyl-CoA acyltransferase: RE735_04240.
- Crotonoyl-CoA => (S)-3-Hydroxybutanoyl-CoA. (S)-3-Hydroxybutanoyl-CoA <=> Crotonoyl-CoA + H2O (R03026, EC 4.2.1.17). Catalysed by enoyl-CoA hydratase: RE735_06820.
- (S)-3-Hydroxybutanoyl-CoA => Acetoacetyl-CoA. (S)-3-Hydroxybutanoyl-CoA + NADP+ <=> Acetoacetyl-CoA + NADPH + H+ (R01976, EC 1.1.1.157). Catalysed by 3-hydroxybutyryl-CoA dehydrogenase: RE735_02405.
- Acetoacetyl-CoA => Acetyl-CoA. 2 Acetyl-CoA <=> CoA + Acetoacetyl-CoA (R00238, EC 2.3.1.16, 2.3.1.9). Catalysed by acetyl-CoA C-acetyltransferase: RE735_02400; acetyl-CoA acyltransferase: RE735_04240.
- 3-Sulfocatechol => 2-Hydroxymuconate. 3-Sulfocatechol + Oxygen + H2O <=> 2-Hydroxymuconate + Sulfite (R07795, EC 1.13.11.2). Catalysed by catechol 2,3-dioxygenase: RE735_01675.

Name of this pathway: Benzoate degradation - Bacillus aerius
KEGG pathway baei00362
Class: Metabolism > Xenobiotics biodegradation and metabolism
